Organism: Rattus norvegicus (translated from human by orthology)
Evidence: text mining, prediction, high-throughput screens or automatic expansion of pathway diagrams; not curated as such by hand

Text-mined or predicted regulation:
- Transcription factors without a cited paper, each regulates transcription of [this gene product]: A0A8I5ZMQ8, Ets1 [PAZAR, DoRothEA confidence D]

Target: Tmem95
Identifier: D3ZZS5